Carbohydrate-active enzymes of one genome, by CAZy family (locus or protein name [GenBank protein]).
Glycoside Hydrolases (GH) in 48 proteins; GlycosylTransferases (GT) in 26 proteins; Polysaccharide Lyases (PL) in 1 proteins; Carbohydrate Esterases (CE) in 4 proteins; Auxiliary Activitys (AA) in 2 proteins; Carbohydrate-Binding Modules (CBM) in 9 proteins

GH1 (7): JZP79_01165 (GenA) [QSO29363.1]; JZP79_01070 [QSO29344.1]; JZP79_03810 [QSO29860.1]; JZP79_01065 [QSO29343.1]; JZP79_10195 [QSO28549.1]; JZP79_06380 [QSO30317.1]; JZP79_04975 [QSO30058.1]
GH2 (1): JZP79_10705 (EbgA) [QSO28647.1]
GH3 (1): JZP79_04950 [QSO30054.1]
GH4 (1): JZP79_05780 [QSO30206.1]
GH13 (3): JZP79_05475 [QSO30149.1]; JZP79_05480 [QSO30150.1]; JZP79_06360 [QSO30314.1]
GH18 (2): JZP79_01245 [QSO29379.1]; JZP79_11145 [QSO28732.1]
GH18+GH20 (1): JZP79_00220 [QSO29212.1]
GH23 (1): JZP79_05975 [QSO30242.1]
GH25 (2): JZP79_08480 [QSO28228.1]; JZP79_08910 [QSO28305.1]
GH25+CBM50+CBM50 (1): JZP79_08035 [QSO28144.1]
GH31+CBM32 (1): JZP79_07400 [QSO28026.1]
GH32 (1): JZP79_06365 [QSO30475.1]
GH35 (1): JZP79_07315 [QSO28010.1]
GH38 (1): JZP79_06855 [QSO30407.1]
GH63 (1): JZP79_00040 (YgjK) [QSO29179.1]
GH65 (2): JZP79_12460 [QSO28976.1]; JZP79_03480 [QSO29800.1]
GH73 (3): JZP79_00840 [QSO29328.1]; JZP79_07395 [QSO28025.1]; JZP79_09330 [QSO28385.1]
GH73+CBM50 (1): JZP79_06280 [QSO30300.1]
GH73+CBM50+CBM50 (1): JZP79_10330 [QSO28576.1]
GH73+CBM50+CBM50+CBM50+CBM50+CBM50+CBM50 (1): JZP79_02770 [QSO29669.1]
GH88 (1): JZP79_09195 [QSO28359.1]
GH92 (1): JZP79_09105 [QSO28342.1]
GH94 (1): JZP79_04955 [QSO30055.1]
GH101 (1): JZP79_07290 [QSO28005.1]
GH105 (1): JZP79_01545 [QSO29437.1]
GH125 (1): JZP79_06860 [QSO30408.1]
GH126 (1): JZP79_03115 [QSO29732.1]
GH136 (1): JZP79_09165 [QSO28353.1]
GH154 (1): JZP79_09200 [QSO28360.1]
GH170 (3): JZP79_06045 [QSO30255.1]; JZP79_02895 [QSO29693.1]; JZP79_09655 [QSO28445.1]
GHnc (1): JZP79_01830 [QSO29488.1]
GT2 (10): JZP79_08905 [QSO28304.1]; JZP79_08990 [QSO28320.1]; JZP79_09790 [QSO28470.1]; JZP79_08940 [QSO28311.1]; JZP79_08870 [QSO28297.1]; JZP79_08915 [QSO28306.1]; JZP79_03130 [QSO29735.1]; JZP79_09000 [QSO28322.1]; JZP79_11375 [QSO28770.1]; JZP79_08965 [QSO28316.1]
GT2+GT2 (1): JZP79_08935 [QSO28310.1]
GT4 (2): JZP79_11275 (BgsA) [QSO28757.1]; JZP79_11270 (BgsB) [QSO28756.1]
GT8 (2): JZP79_07345 [QSO28016.1]; JZP79_07340 [QSO28015.1]
GT14 (1): JZP79_08890 [QSO28301.1]
GT26 (1): JZP79_04640 [QSO29995.1]
GT28 (1): JZP79_03685 (MurG) [QSO29836.1]
GT51 (3): JZP79_04515 [QSO29972.1]; JZP79_02210 [QSO29563.1]; JZP79_07010 [QSO27952.1]
GT119 (4): JZP79_09755 [QSO28463.1]; JZP79_05235 [QSO30108.1]; JZP79_09925 [QSO28496.1]; JZP79_05240 [QSO30109.1]
GTnc (1): JZP79_08995 [QSO28321.1]
CE4 (1): JZP79_07555 [QSO28057.1]
CE7 (1): JZP79_04940 [QSO30052.1]
CE9 (2): JZP79_05320 (NagA) [QSO30123.1]; JZP79_11950 (NagA) [QSO28880.1]
AA10 (2): JZP79_01250 [QSO29380.1]; JZP79_12830 [QSO29044.1]
CBM32+PL8 (1): JZP79_11895 [QSO28869.1]
CBM34+GH13 (1): JZP79_05470 [QSO30148.1]
CBM50 (2): JZP79_06100 [QSO30265.1]; JZP79_01610 [QSO29449.1]

This is Enterococcus faecalis L18.